One subsystem of EMBL GEMs Bdellovibrio exovorus JSS, a genome-scale metabolic model of Bdellovibrio exovorus JSS: 10 reactions and 11 genes.
The model file names no subsystems; reactions are grouped by the subsystem or pathway that their identifiers have in BiGG, VMH, KEGG or MetaCyc, so a group may be only a fragment of its pathway.

1. Oxoglutarate dehydrogenase (dihydrolipoamide S-succinyltransferase), EC 2.3.1.61
   CoA + S Succinyldihydrolipoamide → Succinyl-CoA + Dihydrolipoamide  (cytosol)
   Genes: WP_015470522.1

2. Succinyl-CoA synthetase (ADP-forming), EC 6.2.1.5
   ATP + CoA + Succinate ⇌ ADP + Phosphate + Succinyl-CoA  (cytosol)
   Genes: WP_015471217.1 and WP_015471218.1

3. Fumarase, EC 4.2.1.2
   Fumarate + H2O ⇌ L-Malate  (cytosol)
   Genes: WP_015470331.1

4. Malate dehydrogenase, EC 1.1.1.37
   L-Malate + NAD+ ⇌ H+ + NADH + Oxaloacetate  (cytosol)
   Genes: WP_015471216.1

5. Citrate synthase, EC 2.3.3.3
   Acetyl-CoA + H2O + Oxaloacetate → Citrate + CoA + H+  (cytosol)
   Genes: WP_015469664.1 or WP_015470808.1

6. Aconitase, EC 4.2.1.3
   Citrate ⇌ Isocitrate  (cytosol)
   Genes: WP_015469041.1 or WP_015470539.1

7. Aconitase (half-reaction B, Isocitrate hydro-lyase), EC 4.2.1.3
   Cis-Aconitate + H2O ⇌ Isocitrate  (cytosol)
   Genes: WP_015469041.1

8. Isocitrate dehydrogenase (NADP), EC 1.1.1.42
   Isocitrate + NADP+ ⇌ 2-Oxoglutarate + CO2 + NADPH  (cytosol)
   Genes: WP_015469184.1

9. 2 oxoglutarate decarboxylase, EC 4.1.1.71
   2-Oxoglutarate + H+ → CO2 + Succinic semialdehyde  (cytosol)
   Genes: WP_015470521.1

10. Aconitase (half-reaction A, Citrate hydro-lyase), EC 4.2.1.3
   Citrate ⇌ Cis-Aconitate + H2O  (cytosol)
   Genes: WP_015469041.1

Subsystem: Citric Acid Cycle